Quorum sensing - Thalassospira xiamenensis
KEGG pathway txi02024
Organism: Thalassospira xiamenensis (Prokaryotes > Bacteria > Alphaproteobacteria > Thalassospira)
Derived from the reference map by orthology, which does not show that the pathway is active here.
Class: Cellular Processes > Cellular community - prokaryotes

[Interactions and regulation (reference wiring, genes placed by orthology)]
- TH3_17460 [crp]/TH3_00430 [crp]/TH3_08900 [crp] induces expression of TH3_08330 [zur].

[Genes]
- hfq (TH3_09880): RNA-binding protein Hfq [K03666]
- TH3_10365: anthranilate synthase component I [K01657; EC 4.1.3.27]
- TH3_10395: anthranilate/para-aminobenzoate synthase component II [K01658; EC 4.1.3.27]
- TH3_03440: phospho-2-dehydro-3-deoxyheptonate aldolase [K01626; EC 2.5.1.54]
- TH3_16295: KDP operon transcriptional regulatory protein kdpE [K07667]
- TH3_14240: conjugal transfer protein traB [K20527; EC 7.4.2.8]
- TH3_14235: conjugal transfer protein TrbC [K20528]
- TH3_14230: putative conjugal transfer TrbD transmembrane protein [K20529]
- TH3_14225: conjugal transfer ATPase TrbE [K20530; EC 7.4.2.8]
- TH3_14220: conjugal transfer protein TrbJ [K20266]
- TH3_14215: conjugal transfer protein TrbL [K07344]
- TH3_14210: conjugal transfer protein TrbF [K20531]
- TH3_14205: P-type conjugative transfer protein TrbG [K20532]
- TH3_14200: conjugal transfer protein trbI [K20533]
- TH3_02360: ABC transporter substrate-binding protein [K02055]
- TH3_07555: family 1 extracellular solute-binding protein [K02055]
- TH3_13470: spermidine/putrescine transport system substrate-binding protein [K02055]
- TH3_19395: putative spermidine/putrescine ABC transporter substrate-binding protein [K02055]
- TH3_02350: ABC transporter permease [K02053]
- TH3_07560: binding-protein-dependent transport system inner membrane protein [K02053]
- TH3_07565: ABC transporter permease [K02053]
- TH3_19385: ABC transporter permease [K02053]
- TH3_13465: ABC transporter permease [K02053]
- TH3_13480: ABC transporter permease [K02053]
- TH3_02355: transmembrane component of ABC transporter [K02054]
- TH3_19390: binding-protein-dependent transport systems inner membrane component [K02054]
- TH3_02345: spermidine/putrescine ABC transporter ATPase [K02052]
- TH3_07570: spermidine/putrescine transport system ATP-binding protein [K02052]
- TH3_13475: ABC transporter ATP-binding protein [K02052]
- TH3_19400: ABC transporter nucleotide binding/ATPase (spermidine/putrescine) [K02052]
- TH3_12910: extracellular ligand-binding receptor [K01999]
- TH3_02255: Leucine-, isoleucine-, valine-, threonine-, and alanine-binding protein [K01999]
- TH3_02260: amino acid/amide ABC transporter substrate-binding protein, HAAT family [K01999]
- TH3_17170: putative branched-chain amino acid ABC transport system substrate-binding protein [K01999]
- TH3_10035: extracellular ligand-binding receptor [K01999]
- TH3_14020: extracellular ligand-binding receptor [K01999]
- TH3_02250: high-affinity branched-chain amino acid transport system permease BraD [K01997]
- TH3_17180: inner-membrane translocator [K01997]
- TH3_10060: Inner-membrane translocator [K01997]
- TH3_14015: High-affinity branched-chain amino acid transport system permease protein LivH (LIV-I protein H) [K01997]
- TH3_15590: inner-membrane translocator [K01997]
- TH3_02245: high-affinity branched-chain amino acid transport system permease livM [K01998]
- TH3_10055: leucine/isoleucine/valine ABC transporter,permease component [K01998]
- TH3_14010: inner-membrane translocator [K01998]
- TH3_17175: branched-chain amino acid transporter permease livM [K01998]
- TH3_02240: branched-chain amino acid ABC transporter ATP-binding protein [K01995]
- TH3_10050: branched-chain amino acid ABC transporter, ATPase component [K01995]
- TH3_17190: high-affinity branched-chain amino acid transport ATP-binding protein [K01995]
- TH3_14005: branched-chain amino acid transporter, ATP-binding protein [K01995]
- TH3_10045: leucine//isoleucine/valine ABC transporter,ATPase component [K01996]
- TH3_14000: branched-chain amino acid transporter, ATP-binding protein [K01996]
- TH3_02235: high-affinity branched-chain amino acid transport ATP-binding protein LivF [K01996]
- TH3_17165: high-affinity branched-chain amino acid transport ATP-binding protein [K01996]
- TH3_02860: hemolysin-type calcium-binding region [K20276]
- TH3_17185: Long-chain-fatty-acid--CoA ligase [K01897; EC 6.2.1.3]
- TH3_19285: AMP-dependent synthetase and ligase [K01897; EC 6.2.1.3]
- TH3_14720: AMP-dependent synthetase/ligase [K01897; EC 6.2.1.3]
- TH3_17460: cAMP-binding protein - catabolite gene activator and regulatory subunit of cAMP-dependent protein kinase [K10914]
- TH3_00430: transcriptional regulator, Crp/Fnr family protein [K10914]
- TH3_08900: transcriptional regulator, Crp [K10914]
- TH3_08330: ferric uptake regulator, Fur family protein [K09823]
- TH3_19885: GTP cyclohydrolase-2 (GTP cyclohydrolase II) [K01497; EC 3.5.4.25]
- TH3_15385: sulfatase-modifying factor protein [K20333]
- TH3_10010: bifunctional diaminohydroxyphosphoribosylaminopyrimidine deaminase/5-amino-6-(5-phosphoribosylamino) uracil reductase [K11752; EC 3.5.4.26, 1.1.1.193]
- TH3_14420: NodT family RND efflux system outer membrane lipoprotein [K18139]
- TH3_14950: extracellular solute-binding protein [K15580]
- TH3_14955: dipeptide/oligopeptide/nickel ABC transporter permease [K15581]
- TH3_14960: dipeptide/oligopeptide/nickel ABC transporter permease [K15582]
- TH3_14965: dipeptide/oligopeptide/nickel ABC transporter ATPase [K15583]
- TH3_14970: oligopeptide/dipeptide ABC transporter ATP-binding protein-like protein [K10823]
- TH3_12825: extracellular solute-binding protein [K02035]
- TH3_08840: oligopeptide ABC transporter, periplasmic oligopeptide-binding protein [K02035]
- TH3_17935: family 5 extracellular solute-binding protein [K02035]
- TH3_04970: nickel-binding periplasmic protein NikA [K02035]
- TH3_07835: extracellular solute-binding protein [K02035]
- TH3_15900: extracellular solute-binding protein [K02035]
- TH3_05825: Oligopeptide ABC transporter solute-binding protein [K02035]
- TH3_14300: ABC-type dipeptide transport system, periplasmic component [K02035]
- TH3_12820: putative peptide ABC transporter, permease protein [K02033]
- TH3_08845: oligopeptide ABC transporter, permease protein [K02033]
- TH3_04975: ABC transporter inner membrane protein [K02033]
- TH3_07830: Dipeptide transport system permease protein DppB [K02033]
- TH3_15895: binding-protein-dependent transport systems inner membrane component [K02033]
- TH3_05835: Oligopeptide transporter permease [K02033]
- TH3_14295: binding-protein-dependent transport system inner membrane protein [K02033]
- TH3_12815: binding-protein-dependent transporter inner membrane component [K02034]
- TH3_08850: putative oligopeptide ABC transporter, permease protein [K02034]
- TH3_04980: ABC transporter inner membrane protein [K02034]
- TH3_07825: Oligopeptide ABC transporter, permease component [K02034]
- TH3_15890: binding-protein-dependent transporter inner membrane component [K02034]
- TH3_14290: ABC-type dipeptide/oligopeptide/nickel transport systems, permease component [K02034]
- TH3_05830: ABC transporter permease [K02034]
- TH3_08835: ABC transporter, ATP-binding protein, putative dipeptide/oligopeptide/nickel transporter [K02031]
- TH3_04985: ABC transporter [K02031]
- TH3_07820: ABC transporter [K02031]
- TH3_14310: ABC transporter-like protein [K02031]
- TH3_15885: oligopeptide/dipeptide ABC transporter ATP-binding protein-like protein [K02031]
- TH3_12830: ABC transporter-like protein [K02031]
- TH3_15880: oligopeptide/dipeptide ABC transporter ATP-binding protein-like protein [K02032]
- TH3_02880: membrane protein insertase [K03217]
- TH3_09365: bifunctional preprotein translocase subunit SecD/SecF [K12257]
- TH3_05925: preprotein translocase subunit SecE [K03073]
- TH3_10350: preprotein translocase subunit SecG [K03075]
- secY (TH3_06095): preprotein translocase subunit SecY [K03076]
- TH3_09540: Protein translocase subunit yajC [K03210]
- TH3_18020: preprotein translocase subunit SecA [K03070; EC 7.4.2.8]
- TH3_02905: cell division protein [K03110]
- TH3_20070: preprotein translocase subunit SecB [K03071]
- TH3_01705: GTPase of the signal recognition particle [K03106; EC 3.6.5.4]
